MapMan bin: Cell division > cell cycle organisation > metaphase to anaphase transition > Anaphase-Promoting Complex/Cyclosome (APC/C)-dependent ubiquitination > APC/C E3 ubiquitin protein ligase complex > catalytic core subcomplex
Species: Oryza sativa Japonica Group
Database: MapMan bin assignment (MapMan store resource 541)
Identifier: 13.2.4.1.1.3
Parent bin: Cell division > cell cycle organisation > metaphase to anaphase transition > Anaphase-Promoting Complex/Cyclosome (APC/C)-dependent ubiquitination > APC/C E3 ubiquitin protein ligase complex
Child terms with annotated genes: Cell division > cell cycle organisation > metaphase to anaphase transition > Anaphase-Promoting Complex/Cyclosome (APC/C)-dependent ubiquitination > APC/C E3 ubiquitin protein ligase complex > catalytic core subcomplex > scaffold component APC2 (1); Cell division > cell cycle organisation > metaphase to anaphase transition > Anaphase-Promoting Complex/Cyclosome (APC/C)-dependent ubiquitination > APC/C E3 ubiquitin protein ligase complex > catalytic core subcomplex > component APC10 (1); Cell division > cell cycle organisation > metaphase to anaphase transition > Anaphase-Promoting Complex/Cyclosome (APC/C)-dependent ubiquitination > APC/C E3 ubiquitin protein ligase complex > catalytic core subcomplex > component APC11 (2)

Cell division > cell cycle organisation > metaphase to anaphase transition > Anaphase-Promoting Complex/Cyclosome (APC/C)-dependent ubiquitination > APC/C E3 ubiquitin protein ligase complex > catalytic core subcomplex > scaffold component APC2 (1):
- LOC4336204 (anaphase-promoting complex subunit 2)

Cell division > cell cycle organisation > metaphase to anaphase transition > Anaphase-Promoting Complex/Cyclosome (APC/C)-dependent ubiquitination > APC/C E3 ubiquitin protein ligase complex > catalytic core subcomplex > component APC10 (1):
LOC4339716

Cell division > cell cycle organisation > metaphase to anaphase transition > Anaphase-Promoting Complex/Cyclosome (APC/C)-dependent ubiquitination > APC/C E3 ubiquitin protein ligase complex > catalytic core subcomplex > component APC11 (2):
LOC4332583, LOC9272104
